# Propanoate metabolism - Roseburia hominis
KEGG pathway rho00640
Organism: Roseburia hominis (Prokaryotes > Bacteria > Clostridia > Roseburia)
Projected from a reference pathway through KEGG orthologs, so not all of it need apply to this organism.
Class: Metabolism > Carbohydrate metabolism

## Reactions
- Propanoyl-CoA <=> Propenoyl-CoA. Electron-transferring flavoprotein + Propanoyl-CoA <=> Reduced electron-transferring flavoprotein + Propenoyl-CoA (R04432, EC 1.3.8.1). Catalysed by butyryl-CoA dehydrogenase: RHOM_02775, RHOM_09490.
- Oxaloacetate + Propanoyl-CoA <=> 2-Methylcitrate. 2-Methylcitrate + CoA <=> Propanoyl-CoA + Oxaloacetate + H2O (R00931, EC 2.3.3.5). Catalysed by 2-methylcitrate synthase: RHOM_07980.
- Propanoyl-CoA => 2-Oxobutanoate. 2 Oxidized ferredoxin + 2-Oxobutanoate + CoA <=> 2 Reduced ferredoxin + Propanoyl-CoA + CO2 + 2 H+ (R01199, EC 1.2.7.1). Catalysed by pyruvate ferredoxin oxidoreductase alpha subunit: RHOM_00305; pyruvate ferredoxin oxidoreductase gamma subunit: RHOM_00310.
- Propanoyl phosphate <=> Propanoyl-CoA. Propanoyl-CoA + Orthophosphate <=> Propanoyl phosphate + CoA (R00921, EC 2.3.1.8). Catalysed by phosphate acetyltransferase: RHOM_14390.
- 2-Oxobutanoate <=> Propanoyl-CoA. 2-Oxobutanoate + CoA <=> Propanoyl-CoA + Formate (R06987, EC 2.3.1.54). Catalysed by formate C-acetyltransferase: RHOM_02190.
- Propanoate <=> Propanoyl phosphate. ATP + Propanoate <=> ADP + Propanoyl phosphate (R01353, EC 2.7.2.1). Catalysed by acetate kinase: RHOM_09880.
- 2-Hydroxybutanoic acid <=> 2-Oxobutanoate. 2-Hydroxybutanoic acid + NAD+ <=> 2-Oxobutanoate + NADH + H+ (R01000, EC 1.1.1.27). Catalysed by L-lactate dehydrogenase: RHOM_15885.
- Glycerone phosphate => Methylglyoxal. Glycerone phosphate <=> Methylglyoxal + Orthophosphate (R01016, EC 4.2.3.3). Catalysed by methylglyoxal synthase: RHOM_07660, mgsA (RHOM_09310).
- Propane-1,2-diol <=> (S)-Lactaldehyde. Propane-1,2-diol + NAD+ <=> (S)-Lactaldehyde + NADH + H+ (R02257, EC 1.1.1.77). Catalysed by lactaldehyde reductase: RHOM_02690.
